A KEGG organism pathway
Organism: Komagataeibacter diospyri MI2
Projected from a reference pathway through KEGG orthologs, so not all of it need apply to this organism.
Only part of this genome's gene assignments is listed here.

Reactions
L-Tyrosine <=> 3-(4-Hydroxyphenyl)pyruvate. L-Tyrosine + 2-Oxoglutarate <=> 3-(4-Hydroxyphenyl)pyruvate + L-Glutamate (R00734, EC 2.6.1.9). Catalysed by histidinol-phosphate aminotransferase: hisC (ACE2AA_04150), hisC (ACE2AA_12910).

The pathway described above: Novobiocin biosynthesis - Komagataeibacter diospyri MI2
KEGG pathway kdo00401
Class: Metabolism > Biosynthesis of other secondary metabolites
